MapMan bin: Protein homeostasis > ubiquitin-proteasome system > ubiquitin-fold protein conjugation > ubiquitin conjugation (ubiquitylation) > ubiquitin-ligase E3 activities > RING-domain E3 ligase activities > E3 ubiquitin ligase (FLY)
Species: Malus domestica
Database: MapMan bin assignment (PLAZA 5.0)
Identifier: 19.2.2.1.4.3.8
Parent bin: Protein homeostasis > ubiquitin-proteasome system > ubiquitin-fold protein conjugation > ubiquitin conjugation (ubiquitylation) > ubiquitin-ligase E3 activities > RING-domain E3 ligase activities

Genes assigned to this bin (2):
- MD09G1244500
- MD17G1236500
